Pathway: Thiamine metabolism - Aliarcobacter skirrowii
KEGG pathway ask00730
Organism: Aliarcobacter skirrowii (Prokaryotes > Bacteria > Campylobacterota > Aliarcobacter)
Derived from the reference map by orthology, which does not show that the pathway is active here.
Class: Metabolism > Metabolism of cofactors and vitamins

Thiamine salvage pathway, HMP/HET => TMP (module M00899, complete in this genome):
(1) 5-(2-Hydroxyethyl)-4-methylthiazole => 4-Methyl-5-(2-phosphooxyethyl)thiazole. ATP + 5-(2-Hydroxyethyl)-4-methylthiazole <=> ADP + 4-Methyl-5-(2-phosphooxyethyl)thiazole (R04448, EC 2.7.1.50). Catalysed by hydroxyethylthiazole kinase: EI285_00405.
(2) New starting compound: 4-Amino-5-hydroxymethyl-2-methylpyrimidine => 4-Amino-2-methyl-5-(phosphooxymethyl)pyrimidine. ATP + 4-Amino-5-hydroxymethyl-2-methylpyrimidine <=> ADP + 4-Amino-2-methyl-5-(phosphooxymethyl)pyrimidine (R03471, EC 2.7.1.49). Catalysed by hydroxymethylpyrimidine/phosphomethylpyrimidine kinase: thiD (EI285_00410).
(3) 4-Amino-2-methyl-5-(phosphooxymethyl)pyrimidine => 4-Amino-5-hydroxymethyl-2-methylpyrimidine diphosphate. ATP + 4-Amino-2-methyl-5-(phosphooxymethyl)pyrimidine <=> ADP + 4-Amino-5-hydroxymethyl-2-methylpyrimidine diphosphate (R04509, EC 2.7.4.7). Catalysed by hydroxymethylpyrimidine/phosphomethylpyrimidine kinase: thiD.
(4) 4-Amino-5-hydroxymethyl-2-methylpyrimidine diphosphate + 4-Methyl-5-(2-phosphooxyethyl)thiazole => Thiamin monophosphate. 4-Amino-5-hydroxymethyl-2-methylpyrimidine diphosphate + 4-Methyl-5-(2-phosphooxyethyl)thiazole <=> Diphosphate + Thiamin monophosphate (R03223, EC 2.5.1.3). Catalysed by thiamine-phosphate pyrophosphorylase: EI285_02030.

Thiamine biosynthesis, prokaryotes, AIR (+ DXP/tyrosine) => TMP/TPP (module M00127, partly present):
(1) Sulfur-carrier protein => Adenylyl-[sulfur-carrier protein]. Reaction R07459. No gene is listed for this step.
(2) Adenylyl-[sulfur-carrier protein] => Thiocarboxy-[sulfur-carrier protein]. [Enzyme]-S-sulfanylcysteine + Adenylyl-[sulfur-carrier protein] + Reduced acceptor <=> AMP + Thiocarboxy-[sulfur-carrier protein] + [Enzyme]-cysteine + Acceptor (R07461, EC 2.8.1.4). Catalysed by tRNA uracil 4-sulfurtransferase: thiI (EI285_04115).
(3) New starting compound: L-Tyrosine => Iminoglycine. L-Tyrosine + S-Adenosyl-L-methionine + Reduced acceptor <=> Iminoglycine + 4-Cresol + 5'-Deoxyadenosine + L-Methionine + Acceptor (R10246, EC 4.1.99.19). Catalysed by 2-iminoacetate synthase: thiH (EI285_00380).
(4) 1-Deoxy-D-xylulose 5-phosphate + Iminoglycine + Thiocarboxy-[sulfur-carrier protein] => 2-[(2R,5Z)-2-Carboxy-4-methylthiazol-5(2H)-ylidene]ethyl phosphate. Reaction R10247. No gene is listed for this step.
(5) 2-[(2R,5Z)-2-Carboxy-4-methylthiazol-5(2H)-ylidene]ethyl phosphate => 2-(2-Carboxy-4-methylthiazol-5-yl)ethyl phosphate. Reaction R09977. No gene is listed for this step.
(6) New starting compound: Aminoimidazole ribotide => 4-Amino-2-methyl-5-(phosphooxymethyl)pyrimidine. Aminoimidazole ribotide + S-Adenosyl-L-methionine <=> 4-Amino-2-methyl-5-(phosphooxymethyl)pyrimidine + 5'-Deoxyadenosine + L-Methionine + Formate + CO (R03472, EC 4.1.99.17). Catalysed by phosphomethylpyrimidine synthase: thiC (EI285_00395).
(7) 4-Amino-2-methyl-5-(phosphooxymethyl)pyrimidine => 4-Amino-5-hydroxymethyl-2-methylpyrimidine diphosphate. Reaction R04509 (thiD), as in step 3 of module M00899.
(8) 4-Amino-5-hydroxymethyl-2-methylpyrimidine diphosphate + 2-(2-Carboxy-4-methylthiazol-5-yl)ethyl phosphate => Thiamin monophosphate. 4-Amino-5-hydroxymethyl-2-methylpyrimidine diphosphate + 2-(2-Carboxy-4-methylthiazol-5-yl)ethyl phosphate <=> Thiamin monophosphate + Diphosphate + CO2 (R10712, EC 2.5.1.3). Catalysed by thiamine-phosphate pyrophosphorylase: EI285_02030.
(9) Thiamin monophosphate => Thiamin diphosphate. ATP + Thiamin monophosphate <=> ADP + Thiamin diphosphate (R00617, EC 2.7.4.16). Catalysed by thiamine-monophosphate kinase: EI285_06855.

Further reactions:
- Thiamin diphosphate => Thiamin triphosphate. Thiamin diphosphate + ADP <=> Thiamin triphosphate + AMP (R11319, EC 2.7.4.3). Catalysed by adenylate kinase: EI285_03195, EI285_03200.
- Thiamine => 4-Amino-5-hydroxymethyl-2-methylpyrimidine + 5-(2-Hydroxyethyl)-4-methylthiazole. Thiamine + H2O <=> 4-Amino-5-hydroxymethyl-2-methylpyrimidine + 5-(2-Hydroxyethyl)-4-methylthiazole + H+ (R02133, EC 3.5.99.2). Catalysed by thiaminase (transcriptional activator TenA): tenA (EI285_00370).
- 4-Amino-5-aminomethyl-2-methylpyrimidine => 4-Amino-5-hydroxymethyl-2-methylpyrimidine. 4-Amino-5-aminomethyl-2-methylpyrimidine + H2O <=> 4-Amino-5-hydroxymethyl-2-methylpyrimidine + Ammonia (R09993, EC 3.5.99.2). Catalysed by thiaminase (transcriptional activator TenA): tenA.
- D-Glyceraldehyde 3-phosphate + Pyruvate => 1-Deoxy-D-xylulose 5-phosphate. Pyruvate + D-Glyceraldehyde 3-phosphate <=> 1-Deoxy-D-xylulose 5-phosphate + CO2 (R05636, EC 2.2.1.7). Catalysed by 1-deoxy-D-xylulose-5-phosphate synthase: EI285_08810.
- [Enzyme]-cysteine + L-Cysteine => [Enzyme]-S-sulfanylcysteine. [Enzyme]-cysteine + L-Cysteine <=> [Enzyme]-S-sulfanylcysteine + L-Alanine (R07460, EC 2.8.1.7). Catalysed by cysteine desulfurase: EI285_04585.

Modules complete in this genome:
- Thiamine salvage pathway, HMP/HET => TMP (M00899)
